Carbohydrate-active enzymes of one genome, by CAZy family (locus or protein name [GenBank protein]).
Glycoside Hydrolases (GH) in 34 proteins; GlycosylTransferases (GT) in 25 proteins; Polysaccharide Lyases (PL) in 3 proteins; Carbohydrate Esterases (CE) in 3 proteins; Carbohydrate-Binding Modules (CBM) in 10 proteins

GH2 (3): RAO08_09435 [XHT63356.1]; RAO08_06460 (fragment) [XHT61526.1]; RAO08_08775 [XHT61954.1]
GH2+CBM32 (1): RAO08_06145 [XHT63340.1]
GH3 (1): RAO08_01495 [XHT62586.1]
GH13 (2): RAO08_02515 [XHT62766.1]; RAO08_08785 [XHT61956.1]
GH18 (2): RAO08_01725 [XHT62627.1]; RAO08_08345 [XHT61871.1]
GH20 (3): RAO08_08910 [XHT61980.1]; RAO08_09440 [XHT62075.1]; RAO08_00670 (fragment) [XHT62430.1]
GH27 (1): RAO08_01325 [XHT62557.1]
GH27+CBM35 (1): RAO08_02580 [XHT62779.1]
GH29 (2): RAO08_00080 [XHT62317.1]; RAO08_01510 [XHT62589.1]
GH31+CBM32 (1): RAO08_01450 [XHT62581.1]
GH33 (1): RAO08_08780 [XHT61955.1]
GH73+CBM50+CBM50 (1): RAO08_05855 [XHT61413.1]
GH84 (1): RAO08_06235 [XHT61484.1]
GH88 (1): RAO08_08740 [XHT61947.1]
GH92 (3): RAO08_06470 [XHT61528.1]; RAO08_02720 [XHT62806.1]; RAO08_09385 [XHT62066.1]
GH97 (2): RAO08_01950 [XHT62666.1]; RAO08_01735 [XHT62629.1]
GH109 (1): RAO08_07915 [XHT61794.1]
GH125 (1): RAO08_00160 [XHT62332.1]
GH130 (1): RAO08_08905 [XHT61979.1]
GH154 (1): RAO08_10380 [XHT62260.1]
GH171 (1): RAO08_06415 [XHT61518.1]
GT2 (10): RAO08_01335 [XHT62559.1]; RAO08_04980 [XHT63234.1]; RAO08_05235 [XHT63337.1]; RAO08_00190 [XHT62338.1]; RAO08_04970 [XHT63232.1]; RAO08_04495 (fragment) [XHT63139.1]; RAO08_00185 [XHT62337.1]; RAO08_06680 [XHT61566.1]; RAO08_00805 [XHT62456.1]; RAO08_04485 [XHT63137.1]
GT4 (4): RAO08_04505 [XHT63141.1]; RAO08_04955 [XHT63229.1]; RAO08_01500 (BshA) [XHT62587.1]; RAO08_04500 [XHT63140.1]
GT5 (2): RAO08_10510 [XHT62286.1]; RAO08_05765 (fragment) [XHT61395.1]
GT19 (1): RAO08_06655 (LpxB) [XHT61561.1]
GT28 (1): RAO08_06180 (MurG) [XHT61473.1]
GT30 (1): RAO08_07815 [XHT61777.1]
GT35 (1): RAO08_07490 (GlgP) [XHT61713.1]
GT51 (2): RAO08_05715 [XHT61385.1]; RAO08_03565 (MtgA) [XHT62960.1]
GT119 (2): RAO08_06185 [XHT61474.1]; RAO08_04370 (RodA) [XHT63331.1]
GTnc (1): RAO08_00075 [XHT62316.1]
PL8 (3): RAO08_04145 [XHT63073.1]; RAO08_04150 [XHT63074.1]; RAO08_01505 [XHT62588.1]
CE4 (1): RAO08_09135 [XHT62019.1]
CE11 (1): RAO08_04690 [XHT63177.1]
CE14 (1): RAO08_00320 (Bshb1) [XHT62364.1]
CBM20+CBM20+GH77 (1): RAO08_08695 [XHT61938.1]
CBM32 (2): RAO08_10485 [XHT62281.1]; RAO08_04215 [XHT63086.1]
CBM48+GH13 (2): RAO08_09320 [XHT62054.1]; RAO08_07945 (GlgX) [XHT61799.1]
CBM50+CBM50+CBM50+CBM50 (1): RAO08_08190 [XHT61843.1]

This is Ornithobacterium rhinotracheale AT-908-S23-11-1.